LPS lipid A biosynthesis in Aliidongia dinghuensis

Class: Bacterial outer membrane biogenesis. Proteins placed by automatic annotation (unreviewed entries).

Member: glucosamine-1-phosphate N-acetyltransferase (EC 2.3.1.157); UDP-N-acetylglucosamine diphosphorylase (EC 2.7.7.23). Genes: glmU (GCM10011611_46830, A0A8J2YXL0)
  alpha-D-glucosamine 1-phosphate + acetyl-CoA = N-acetyl-alpha-D-glucosamine 1-phosphate + CoA + H(+) [RHEA:13725]
  N-acetyl-alpha-D-glucosamine 1-phosphate + UTP + H(+) = UDP-N-acetyl-alpha-D-glucosamine + diphosphate [RHEA:13509]
Member: UDP-3-O-(3-hydroxymyristoyl)glucosamine N-acyltransferase (EC 2.3.1.191). Genes: lpxD2 (GCM10011611_53500, A0A8J2YYN4)
  a UDP-3-O-[(3R)-3-hydroxyacyl]-alpha-D-glucosamine + a (3R)-hydroxyacyl-[ACP] = a UDP-2-N,3-O-bis[(3R)-3-hydroxyacyl]-alpha-D-glucosamine + holo-[ACP] + H(+) [RHEA:53836]
Member: lipid-A-disaccharide synthase (EC 2.4.1.182). Genes: lpxB (GCM10011611_53460, A0A8J2Z033)
  a lipid X + a UDP-2-N,3-O-bis[(3R)-3-hydroxyacyl]-alpha-D-glucosamine = a lipid A disaccharide + UDP + H(+) [RHEA:67828]
